Klebsiella pneumoniae F10(AN)

Carbohydrate-active enzymes of this genome, by CAZy family (locus or protein name [GenBank protein]).
Taxonomy ID: 573
Lineage: cellular organisms; Bacteria; Pseudomonadati; Pseudomonadota; Gammaproteobacteria; Enterobacterales; Enterobacteriaceae; Klebsiella; complex; Klebsiella pneumoniae
Glycoside Hydrolases (GH) in 69 proteins; GlycosylTransferases (GT) in 42 proteins; Polysaccharide Lyases (PL) in 1 proteins; Carbohydrate Esterases (CE) in 5 proteins; Carbohydrate-Binding Modules (CBM) in 13 proteins

GH1
  C2M10_05725 [QAW88651.1]
  C2M10_04855 [QAW88483.1]
  C2M10_04440 [QAW88406.1]
  C2M10_11870 [QAW89759.1]
  C2M10_17890 [QAW90871.1]
  C2M10_05815 [QAW88668.1]
  C2M10_08340 [QAW89127.1]
  C2M10_07040 [QAW88889.1]
GH2
  C2M10_26635 (LacZ) [QAW92651.1]
  C2M10_13785 (LacZ) [QAW90119.1]
GH3
  C2M10_08380 [QAW89134.1]
  C2M10_16555 [QAW90628.1]
GH4
  C2M10_15870 [QAW90499.1]
  C2M10_24360 [QAW92032.1]
  C2M10_00105 [QAW87593.1]
  C2M10_15070 [QAW90358.1]
  C2M10_13365 [QAW90040.1]
  C2M10_00485 [QAW87665.1]
GH5+CBM35
  C2M10_05720 [QAW88650.1]
GH8
  C2M10_01210 [QAW87797.1]
  C2M10_01170 [QAW87790.1]
GH13
  C2M10_23610 (TreC) [QAW91892.1]
  C2M10_00905 [QAW87743.1]
  C2M10_12545 [QAW89888.1]
  C2M10_09160 [QAW89273.1]
GH18
  C2M10_16045 [QAW90533.1]
GH19
  C2M10_15370 [QAW90410.1]
GH23
  C2M10_06895 [QAW88861.1]
  C2M10_04100 [QAW88339.1]
  C2M10_22490 [QAW92595.1]
  C2M10_10000 [QAW89425.1]
  C2M10_24680 [QAW92092.1]
  C2M10_06600 [QAW88806.1]
GH23+CBM50+CBM50
  C2M10_21285 [QAW91479.1]
GH24
  C2M10_09345 [QAW89305.1]
GH31
  C2M10_00475 [QAW87663.1]
  C2M10_17865 [QAW90866.1]
GH32
  C2M10_19705 [QAW91192.1]
  C2M10_04795 [QAW92428.1]
GH33
  C2M10_13670 [QAW90098.1]
GH36
  C2M10_25960 [QAW92310.1]
GH37
  C2M10_10010 (TreA) [QAW89427.1]
  C2M10_01280 (TreF) [QAW87810.1]
GH42
  C2M10_23810 [QAW91931.1]
  C2M10_20155 [QAW91272.1]
GH43
  C2M10_21870 [QAW91581.1]
GH43+CBM91
  C2M10_23180 [QAW91816.1]
  C2M10_03665 [QAW88260.1]
GH53
  C2M10_20160 [QAW91273.1]
GH77
  C2M10_01720 [QAW87894.1]
GH78
  C2M10_12265 [QAW89835.1]
GH91
  C2M10_25940 [QAW92306.1]
GH102
  C2M10_05220 [QAW88553.1]
GH103
  C2M10_05900 [QAW88685.1]
GH105
  C2M10_09540 [QAW89341.1]
GH154
  C2M10_08730 [QAW89198.1]
GH186
  C2M10_16775 (MdoG) [QAW90670.1]
  C2M10_11960 (MdoD) [QAW89777.1]
GHnc
  C2M10_03845 [QAW88292.1]
  C2M10_13015 [QAW89975.1]
  C2M10_00915 [QAW87744.1]
  C2M10_14915 (fragment) [QAW90331.1]
  C2M10_14910 (fragment) [QAW90330.1]
  C2M10_16600 [QAW90637.1]
GT2
  C2M10_01400 [QAW87832.1]
  C2M10_16770 [QAW90669.1]
  C2M10_08710 [QAW89194.1]
  C2M10_24310 (PgaC) [QAW92023.1]
  C2M10_08720 [QAW89196.1]
  C2M10_08705 [QAW89193.1]
  C2M10_01200 (BcsA) [QAW87796.1]
  C2M10_00775 [QAW87717.1]
  C2M10_00710 [QAW87706.1]
  C2M10_00700 [QAW87704.1]
  C2M10_01150 (BcsA) [QAW87786.1]
GT4
  C2M10_08725 [QAW89197.1]
  C2M10_00720 [QAW87708.1]
  C2M10_08800 [QAW89211.1]
  C2M10_00715 [QAW87707.1]
  C2M10_08795 [QAW89210.1]
GT4+GT4
  C2M10_08790 [QAW89209.1]
GT5
  C2M10_01665 [QAW87883.1]
GT9
  C2M10_00725 (RfaQ) [QAW87709.1]
  C2M10_00735 (fragment) [QAW92403.1]
  C2M10_00755 [QAW87713.1]
  C2M10_16155 [QAW90554.1]
  C2M10_00750 [QAW87712.1]
GT19
  C2M10_21445 [QAW91500.1]
GT20
  C2M10_09525 [QAW89338.1]
GT26
  C2M10_25460 [QAW92223.1]
GT28
  C2M10_21970 (MurG) [QAW91601.1]
GT30
  C2M10_00705 [QAW87705.1]
GT35
  C2M10_01715 [QAW87893.1]
  C2M10_01670 [QAW87884.1]
GT51
  C2M10_02635 [QAW88064.1]
  C2M10_01815 [QAW87912.1]
  C2M10_21605 (MrcB) [QAW91531.1]
  C2M10_06770 [QAW88839.1]
GT56
  C2M10_25470 [QAW92225.1]
GT73
  C2M10_00745 [QAW87711.1]
GT83
  C2M10_01415 [QAW87835.1]
GT119
  C2M10_21975 [QAW91602.1]
  C2M10_18840 [QAW91032.1]
GT120
  C2M10_25465 [QAW92224.1]
GT121
  C2M10_00740 [QAW92404.1]
GT124
  C2M10_08700 [QAW89192.1]
PL22
  C2M10_04770 [QAW88467.1]
CE4
  C2M10_12820 [QAW89941.1]
CE4+GH153
  C2M10_24305 (PgaB) [QAW92609.1]
CE8
  C2M10_18205 [QAW90932.1]
CE9
  C2M10_18670 [QAW91007.1]
CE11
  C2M10_21940 (LpxC) [QAW91595.1]
CBM34+GH13
  C2M10_20645 [QAW91364.1]
CBM41+CBM48+GH13
  C2M10_21625 [QAW91534.1]
CBM48+GH13
  C2M10_01655 [QAW87881.1]
  C2M10_01650 [QAW87880.1]
CBM50
  C2M10_09630 [QAW89359.1]
  C2M10_04515 [QAW88421.1]
  C2M10_05535 [QAW88614.1]
  C2M10_13160 [QAW90002.1]